5,6,7,8-tetrahydromethanopterin biosynthesis in Natronococcus jeotgali DSM 18795

Class: Cofactor biosynthesis. Proteins placed by automatic annotation (unreviewed entries).

Member: GTP cyclohydrolase IV (EC 3.5.4.39). Genes: mptA (C492_22382, L9WM72)
  GTP + H2O = 7,8-dihydroneopterin 2',3'-cyclic phosphate + formate + diphosphate + H(+) [RHEA:25860]
Member: beta-ribofuranosylphenol 5'-phosphate synthase (EC 2.4.2.54). Genes: C492_00704 (L9XX35)
  5-phospho-alpha-D-ribose 1-diphosphate + 4-hydroxybenzoate + H(+) = 4-(beta-D-ribofuranosyl)phenol 5'-phosphate + CO2 + diphosphate [RHEA:48556]
